Organism: Physcomitrium patens
Source: MapMan bin assignment (MapMan 3, cosmoss V1.6)

Genes assigned to this bin (1):
- Pp1s28_399V6.1

MapMan bin: secondary metabolism > isoprenoids > mevalonate pathway > isopentenyl pyrophosphate:dimethyllallyl pyrophosphate isomerase
Identifier: 16.1.2.7
Parent bin: secondary metabolism > isoprenoids > mevalonate pathway
